FMN biosynthesis in Nocardioides mangrovicus

Class: Cofactor biosynthesis. Proteins placed by automatic annotation (unreviewed entries).

Sub-pathway: FMN from riboflavin (ATP route)
Step 1 of 1: riboflavin kinase (EC 2.7.1.26); FAD synthase (EC 2.7.7.2). Genes: D9V37_09800 (A0A3L8P0C2)
  riboflavin + ATP = FMN + ADP + H(+) [RHEA:14357]
  FMN + ATP + H(+) = FAD + diphosphate [RHEA:17237]
